Pentose phosphate pathway in Stutzerimonas zhaodongensis

Class: Carbohydrate degradation. Proteins placed by automatic annotation (unreviewed entries).

Sub-pathway: D-ribose 5-phosphate from D-ribulose 5-phosphate (non-oxidative stage)
Step 1 of 1: ribose-5-phosphate isomerase (EC 5.3.1.6). Genes: rpiA (EA797_16865, A0A3M2HRT9)
  aldehydo-D-ribose 5-phosphate = D-ribulose 5-phosphate [RHEA:14657]

Sub-pathway: D-glyceraldehyde 3-phosphate and beta-D-fructose 6-phosphate from D-ribose 5-phosphate and D-xylulose 5-phosphate (non-oxidative stage)
Step 2 of 3: transaldolase (EC 2.2.1.2). Genes: tal (EA797_09155, A0A3M2HJ13)
  D-sedoheptulose 7-phosphate + D-glyceraldehyde 3-phosphate = D-erythrose 4-phosphate + beta-D-fructose 6-phosphate [RHEA:17053]

Sub-pathway: D-ribulose 5-phosphate from D-glucose 6-phosphate (oxidative stage)
Step 1 of 3: glucose-6-phosphate dehydrogenase (NADP(+)) (EC 1.1.1.49); glucose-6-phosphate dehydrogenase [NAD(P)(+)] (EC 1.1.1.363). Genes: zwf (EA797_20200, A0A3M2HDI6), zwf (EA797_08345, A0A3M2HMH5)
  D-glucose 6-phosphate + NADP(+) = 6-phospho-D-glucono-1,5-lactone + NADPH + H(+) [RHEA:15841]
Step 2 of 3: 6-phosphogluconolactonase (EC 3.1.1.31). Genes: pgl (EA797_08340, A0A3M2HUU5)
  6-phospho-D-glucono-1,5-lactone + H2O = 6-phospho-D-gluconate + H(+) [RHEA:12556]
